Protein homeostasis > protein quality control > ER Quality Control (ERQC) machinery > calnexin/calreticulin chaperone system > alpha-1,2 mannosidase (MNS)
Glycine max, MapMan bin assignment (MapMan store resource 533)

Identifier: 19.1.1.1.3
Parent bin: Protein homeostasis > protein quality control > ER Quality Control (ERQC) machinery > calnexin/calreticulin chaperone system

Genes assigned to this bin (2):
- LOC100806551 (mannosyl-oligosaccharide 1,2-alpha-mannosidase MNS3)
- LOC100789211 (mannosyl-oligosaccharide 1,2-alpha-mannosidase MNS3)
